Pathway: Chloroalkane and chloroalkene degradation - Tenacibaculum ovolyticum
KEGG pathway tov00625
Organism: Tenacibaculum ovolyticum (Prokaryotes > Bacteria > Bacteroidota > Tenacibaculum)
The steps and any description are KEGG's general ones. This genome's genes are matched to them by orthology.
Class: Metabolism > Xenobiotics biodegradation and metabolism

Reactions:
* Chloroacetaldehyde => Chloroacetic acid. Chloroacetaldehyde + NAD+ + H2O <=> Chloroacetic acid + NADH + H+ (R05286, EC 1.2.1.3). Catalysed by aldehyde dehydrogenase (NAD+): PG911_02950.
* trans-3-Chloro-2-propene-1-ol => trans-3-Chloroallyl aldehyde. trans-3-Chloro-2-propene-1-ol + NAD+ <=> trans-3-Chloroallyl aldehyde + NADH + H+ (R05233, EC 1.1.1.1). Catalysed by alcohol dehydrogenase: PG911_09375.
* trans-3-Chloroallyl aldehyde => trans-3-Chloroacrylic acid. trans-3-Chloroallyl aldehyde + H2O <=> trans-3-Chloroacrylic acid + 2 H+ (R05237, EC 1.2.1.3). Catalysed by aldehyde dehydrogenase (NAD+): PG911_02950.
* cis-3-Chloro-2-propene-1-ol => cis-3-Chloroallyl aldehyde. cis-3-Chloro-2-propene-1-ol + NAD+ <=> cis-3-Chloroallyl aldehyde + NADH + H+ (R05234, EC 1.1.1.1). Catalysed by alcohol dehydrogenase: PG911_09375.
* cis-3-Chloroallyl aldehyde => cis-3-Chloroacrylic acid. cis-3-Chloroallyl aldehyde + H2O <=> cis-3-Chloroacrylic acid + 2 H+ (R05238, EC 1.2.1.3). Catalysed by aldehyde dehydrogenase (NAD+): PG911_02950.
